Protein lipoylation via endogenous pathway in Phyllobacterium trifolii

Class: Protein modification. Proteins placed by automatic annotation (unreviewed entries).

Sub-pathway: protein N(6)-(lipoyl)lysine from octanoyl-[acyl-carrier-protein]
Step 1 of 2: lipoyl(octanoyl) transferase (EC 2.3.1.181). Genes: lipB (FHS21_005606, A0A839UGS9)
  octanoyl-[ACP] + L-lysyl-[protein] = N(6)-octanoyl-L-lysyl-[protein] + holo-[ACP] + H(+) [RHEA:17665]
Step 2 of 2: lipoyl synthase (EC 2.8.1.8). Genes: lipA (FHS21_004417, A0A839UA61)
  [[Fe-S] cluster scaffold protein carrying a second [4Fe-4S](2+) cluster] + N(6)-octanoyl-L-lysyl-[protein] + 2 oxidized [2Fe-2S]-[ferredoxin] + 2 S-adenosyl-L-methionine + 4 H(+) = [[Fe-S] cluster scaffold protein] + N(6)-[(R)-dihydrolipoyl]-L-lysyl-[protein] + 4 Fe(3+) + 2 hydrogen sulfide + 2 5'-deoxyadenosine + 2 L-methionine + 2 reduced [2Fe-2S]-[ferredoxin] [RHEA:16585]
